# Coenzyme metabolism > NAD/NADP biosynthesis > NAD homeostasis

Organism: Punica granatum
Source: MapMan bin assignment (PLAZA 5.0)

Coenzyme metabolism > NAD/NADP biosynthesis > NAD homeostasis > nicotinate N-methyltransferase (1):
- PGR004G2213

Identifier: 7.9.6
Parent bin: Coenzyme metabolism > NAD/NADP biosynthesis
Child terms with annotated genes: Coenzyme metabolism > NAD/NADP biosynthesis > NAD homeostasis > nicotinate N-methyltransferase (1)
